Gut microbiome atlas model msp_1291: Arachidonic acid metabolism
Organism: unclassified Clostridiales Family XIII. Incertae Sedis (metagenomic species pangenome msp_1291)
4 reactions.
The model file names no subsystems; reactions are grouped by the subsystem or pathway that their identifiers have in BiGG, VMH, KEGG or MetaCyc, so a group may be only a fragment of its pathway.

reaction | equation | compartment | EC | gene rule | PMID
rxn04911: 14,15-EET hydrolase | H2O + 14,15-EET → 14,15-DHET | cytosol | 3.3.2.10 | - | -
rxn04912: 11,12-EET hydrolase | H2O + 11,12-EET → 11,12-DHET | cytosol | 3.3.2.10 | - | -
rxn04913: 8,9-EET hydrolase | H2O + 8,9-EET → 8,9-DHET | cytosol | 3.3.2.10 | - | -
rxn04914: 5,6-EET hydrolase | H2O + 5,6-EET → 5,6-DHET | cytosol | 3.3.2.10 | - | -